Pathway: Propanoate metabolism - Vulcanimicrobium alpinum
KEGG pathway vab00640
Organism: Vulcanimicrobium alpinum (Prokaryotes > Bacteria > Vulcanimicrobiota > Vulcanimicrobium)
The steps and any description are KEGG's general ones. This genome's genes are matched to them by orthology.
Class: Metabolism > Carbohydrate metabolism

## Reactions
Propanoyl-CoA <=> Propenoyl-CoA. Electron-transferring flavoprotein + Propanoyl-CoA <=> Reduced electron-transferring flavoprotein + Propenoyl-CoA (R04432, EC 1.3.8.1). Catalysed by butyryl-CoA dehydrogenase: WPS_29070.
3-Oxopropanoate => Acetyl-CoA. 3-Oxopropanoate + CoA + NAD+ <=> Acetyl-CoA + CO2 + NADH + H+ (R00705, EC 1.2.1.18, 1.2.1.27). Catalysed by malonate-semialdehyde dehydrogenase (acetylating) / methylmalonate-semialdehyde dehydrogenase: mmsA-1 (WPS_18490).
3-Oxopropanoate => Acetyl-CoA. 3-Oxopropanoate + CoA + NADP+ <=> Acetyl-CoA + CO2 + NADPH + H+ (R00706, EC 1.2.1.18). Catalysed by malonate-semialdehyde dehydrogenase (acetylating) / methylmalonate-semialdehyde dehydrogenase: mmsA-1.
Propanoyl-CoA => (S)-Methylmalonyl-CoA. ATP + Propanoyl-CoA + HCO3- <=> ADP + Orthophosphate + (S)-Methylmalonyl-CoA (R01859, EC 6.4.1.3). Catalysed by acetyl-CoA/propionyl-CoA/long-chain acyl-CoA carboxylase, biotin carboxylase, biotin carboxyl carrier protein: WPS_13500.
(S)-Methylmalonyl-CoA <=> (R)-Methylmalonyl-CoA. (R)-Methylmalonyl-CoA <=> (S)-Methylmalonyl-CoA (R02765, EC 5.1.99.1). Catalysed by methylmalonyl-CoA/ethylmalonyl-CoA epimerase: mceE (WPS_13440).
(R)-Methylmalonyl-CoA <=> Succinyl-CoA (R00833, EC 5.4.99.2). Catalysed by methylmalonyl-CoA mutase, N-terminal domain: WPS_13450, WPS_31170.
Propanoyl-CoA <=> Propionyladenylate. Propionyladenylate + CoA <=> AMP + Propanoyl-CoA (R00926, EC 6.2.1.1). Catalysed by acetyl-CoA synthetase: WPS_04340, WPS_09960, WPS_22430.
Propionyladenylate <=> Propanoate. ATP + Propanoate <=> Diphosphate + Propionyladenylate (R01354, EC 6.2.1.1). Catalysed by acetyl-CoA synthetase: WPS_04340, WPS_09960, WPS_22430.
Thiamin diphosphate + 2-Oxobutanoate => 2-(alpha-Hydroxypropyl)thiamine diphosphate. 2-Oxobutanoate + Thiamin diphosphate <=> 2-(alpha-Hydroxypropyl)thiamine diphosphate + CO2 (R10996, EC 1.2.4.4). Catalysed by 2-oxoisovalerate dehydrogenase E1 component subunit alpha: WPS_09540, bfmbAa (WPS_10510), WPS_25400; 2-oxoisovalerate dehydrogenase E1 component subunit beta: bfmBAB (WPS_09530), WPS_25390; 2-oxoisovalerate dehydrogenase E1 component: bkdA (WPS_18080).
2-(alpha-Hydroxypropyl)thiamine diphosphate + Enzyme N6-(lipoyl)lysine <=> Enzyme N6-(S-propyldihydrolipoyl)lysine + Thiamin diphosphate (R10997, EC 1.2.4.4). Catalysed by 2-oxoisovalerate dehydrogenase E1 component subunit alpha: WPS_09540, bfmbAa, WPS_25400; 2-oxoisovalerate dehydrogenase E1 component subunit beta: bfmBAB, WPS_25390; 2-oxoisovalerate dehydrogenase E1 component: bkdA.
Enzyme N6-(S-propyldihydrolipoyl)lysine => Enzyme N6-(dihydrolipoyl)lysine + Propanoyl-CoA. Propanoyl-CoA + Enzyme N6-(dihydrolipoyl)lysine <=> CoA + Enzyme N6-(S-propyldihydrolipoyl)lysine (R10998, EC 2.3.1.168). Catalysed by 2-oxoisovalerate dehydrogenase E2 component (dihydrolipoyl transacylase): WPS_09520.
Enzyme N6-(dihydrolipoyl)lysine => Enzyme N6-(lipoyl)lysine. Enzyme N6-(dihydrolipoyl)lysine + NAD+ <=> Enzyme N6-(lipoyl)lysine + NADH + H+ (R07618, EC 1.8.1.4). Catalysed by dihydrolipoyl dehydrogenase: WPS_07000.
Acetyl-CoA => Malonyl-CoA. ATP + Acetyl-CoA + HCO3- <=> ADP + Orthophosphate + Malonyl-CoA (R00742, EC 6.4.1.2). Catalysed by acetyl-CoA carboxylase, biotin carboxylase subunit: accC (WPS_23360); acetyl-CoA carboxylase carboxyl transferase subunit alpha: accA (WPS_22280); acetyl-CoA carboxylase carboxyl transferase subunit beta: accD (WPS_22290); acetyl-CoA carboxylase biotin carboxyl carrier protein: WPS_23370, WPS_34770; acetyl-CoA/propionyl-CoA/long-chain acyl-CoA carboxylase, biotin carboxylase, biotin carboxyl carrier protein: WPS_13500.
Malonyl-CoA => Acetyl-CoA. Malonyl-CoA <=> Acetyl-CoA + CO2 (R00233, EC 4.1.1.9). Catalysed by malonyl-CoA decarboxylase: WPS_27110.
(S)-Methylmalonate semialdehyde => Propanoyl-CoA. (S)-Methylmalonate semialdehyde + CoA + NAD+ <=> Propanoyl-CoA + CO2 + NADH + H+ (R00935, EC 1.2.1.27). Catalysed by malonate-semialdehyde dehydrogenase (acetylating) / methylmalonate-semialdehyde dehydrogenase: mmsA-1.
Succinate <=> Succinyl-CoA. ATP + Succinate + CoA <=> ADP + Orthophosphate + Succinyl-CoA (R00405, EC 6.2.1.5). Catalysed by succinyl-CoA synthetase alpha subunit: WPS_29030; succinyl-CoA synthetase beta subunit: sucC (WPS_29040).
